AGORA2 Actinobacillus pleuropneumoniae serovar 9 str CVJ13261: Reactions with no subsystem
Organism: Actinobacillus pleuropneumoniae serovar 9 str CVJ13261
26 reactions and 10 genes.

1. ATP synthase (four protons for one ATP), periplasmatic (ATPS4pp)
   ADP [cytosol] + 4 H+ [periplasm] + phosphate [cytosol] → ATP [cytosol] + H2O [cytosol] + 3 H+ [cytosol]

2. cytochrome oxidase bd (ubiquinol-8: 2 protons), periplasmatic (CYTBDpp)
   2 H+ [cytosol] + 0.5 O2 [cytosol] + Ubiquinol-8 [cytosol] → H2O [cytosol] + 2 H+ [periplasm] + Ubiquinone-8 [cytosol]

3. formate dehydrogenase (quinone-8: 2 protons), periplasmatic (FDH2pp)
   Formate [cytosol] + 3 H+ [cytosol] + Ubiquinone-8 [cytosol] → CO2 [cytosol] + 2 H+ [periplasm] + Ubiquinol-8 [cytosol]

4. Fe2 NAD oxidoreductase (FE2DH)
   2 Fe2+ + H+ + NAD+ ⇌ 2 Fe3+ + NADH  (cytosol)
   Genes: APPSER9_RS07960
   MetaNetX MNXR7459

5. bio1
   0.0030965 10-Formyltetrahydrofolate + 0.0030965 2-Demethylmenaquinone 8 + 0.0030965 5-Methyltetrahydrofolate + 0.0030965 acyl carrier protein + 0.025011 Peptidoglycan polymer (n subunits) + 0.0030965 Adenosylcobalamin + 0.42793 L-alanine + 0.0030965 S-Adenosyl-L-methionine + 0.2467 L-arginine + 0.20083 L-asparagine + 0.20083 L-aspartate + 40.1102 ATP + 0.0030965 calcium(2+) + 0.0030965 Chloride + 0.010648 cardiolipin (tetraoctadecanoyl, n-C18:0) + 0.010648 cardiolipin (14-methyl-hexadecanoyl, anteiso-C17) + 0.010648 cardiolipin (15-methyl-hexadecanoyl, iso-C17) + 0.0030965 CoA + 0.0030965 Co2+ + 0.025011 core oligosaccharide lipid A + 0.084104 CTP + 0.0030965 Cu2+ + 0.076147 L-cysteine + 0.018842 dATP + 0.013202 dCTP + 0.013202 dGTP + DNA replication + 0.02504 dTDP-L-rhamnose + 0.018842 dTTP + 0.0030965 FAD + 0.0030965 Fe2+ + 0.0030965 Fe3+ + 0.21909 L-glutamine + 0.21909 L-glutamate + 0.50987 Glycine + 0.0030965 Reduced glutathione + 0.13541 GTP + 35.5403 H2O + 0.079264 L-histidine + 0.2418 L-isoleucine + 0.0030965 potassium + 0.02504 KDO(2)-lipid IV(A) with laurate + 0.37539 L-leucine + 0.28544 L-lysine + 0.1278 L-methionine + 0.0030965 magnesium + 0.0030965 Mn2+ + 0.0030965 Menaquinone 8 + 0.0030965 NAD+ + 0.0030965 NADP+ + 0.010648 phosphatidylethanolamine (dioctadecanoyl, n-C18:0) + 0.010648 Phosphatidylethanolamine (14-methyl-hexadecanoyl, anteiso-C17) + 0.010648 Phosphatidylethanolamine (15-methyl-hexadecanoyl, iso-C17) + 0.010648 Phosphatidylglycerol (dioctadecanoyl, n-C18:0) + 0.010648 Phosphatidylglycerol (14-methyl-hexadecanoyl, anteiso-C17) + 0.010648 Phosphatidylglycerol (15-methyl-hexadecanoyl, iso-C17) + 0.15452 L-phenylalanine + 0.0030965 Protoheme + 0.18435 L-proline + Protein biosynthesis + 0.0030965 Putrescine + 0.0030965 Pyridoxal 5-phosphate + 0.0030965 Ubiquinone-8 + 0.0030965 Riboflavin + RNA transcription + 0.17946 L-serine + 0.0030965 Siroheme + 0.0030965 sulfate + 0.0030965 Spermidine + 0.0030965 5,6,7,8-Tetrahydrofolate + 0.0030965 Thiamine diphosphate + 0.21107 L-threonine + 0.047202 L-tryptophan + 0.12068 L-tyrosine + 0.025011 Undecaprenyl diphosphate + 0.090832 UTP + 0.35223 L-valine + 0.0030965 Zinc → 0.025011 Peptidoglycan polymer (n-1 subunits) + 40 ADP + 0.0030965 apoprotein + Produced biomass + 0.0030965 Cobinamide + 0.0030965 5,6-Dimethylbenzimidazole + 40 H+ + 39.9969 phosphate + 0.48461 Diphosphate  (cytosol)

6. flavin reductase (NAD) (FLVRx), EC 1.5.1.36, 1.5.1.41
   H+ + NADH + Riboflavin → NAD+ + Reduced riboflavin  (cytosol)
   Genes: APPSER9_RS04700
   MetaNetX MNXR82867

7. hydrogenase (ubiquinone-8: 2 protons), periplasmatic (HYD1pp)
   Hydrogen [cytosol] + 2 H+ [cytosol] + Ubiquinone-8 [cytosol] → 2 H+ [periplasm] + Ubiquinol-8 [cytosol]

8. NADH dehydrogenase (ubiquinone-8 ) (NADH5), EC 1.6.5.3
   H+ + NADH + Ubiquinone-8 → NAD+ + Ubiquinol-8  (cytosol)
   Genes: APPSER9_RS06825 or DRF63_RS06895
   MetaNetX MNXR83430

9. Respiratory nitrate reductase, periplasmic (Ubiquinol), periplasmatic (NO3rPuqpp)
   Nitrate [periplasm] + Ubiquinol-8 [cytosol] → H2O [periplasm] + Nitrite [periplasm] + Ubiquinone-8 [cytosol]

10. Ammonia-forming cytochrome c nitrite reductase, periplasmic (Menaquinol), periplasmatic (NO2rPmqpp)
   2 H+ [periplasm] + 3 Menaquinol 8 [cytosol] + Nitrite [periplasm] → 2 H2O [periplasm] + 3 Menaquinone 8 [cytosol] + Ammonium [periplasm]

11. Hydrogenase (menaquinone8: 2 protons), periplasmatic (HYD2pp)
   Hydrogen [cytosol] + 2 H+ [cytosol] + Menaquinone 8 [cytosol] → 2 H+ [periplasm] + Menaquinol 8 [cytosol]

12. cytochrome oxidase bd (menaquinol-8: 2 protons), periplasmatic (CYTBD2pp)
   2 H+ [cytosol] + Menaquinol 8 [cytosol] + 0.5 O2 [cytosol] → H2O [cytosol] + 2 H+ [periplasm] + Menaquinone 8 [cytosol]

13. NADH dehydrogenase (menaquinone-8 & 0 protons) (NADH10), EC 1.6.5.3
   H+ + Menaquinone 8 + NADH → Menaquinol 8 + NAD+  (cytosol)
   Genes: DRF63_RS06895 or APPSER9_RS06825
   MetaNetX MNXR83428

14. Dimethyl sulfoxide reductase (Menaquinol 8) (DMSOR1), EC 1.8.5.3
   Dimethyl sulfoxide + Menaquinol 8 → Dimethyl sulfide + H2O + Menaquinone 8  (cytosol)
   Genes: APPSER9_RS08910 and APPSER9_RS08915 and APPSER9_RS08905
   MetaNetX MNXR26703

15. Dimethyl sulfoxide reductase (Menaquinol), periplasmatic (DMSORmqpp)
   Dimethyl sulfoxide [periplasm] + Menaquinol 8 [cytosol] → Dimethyl sulfide [periplasm] + H2O [periplasm] + Menaquinone 8 [cytosol]

16. Respiratory nitrate reductase, periplasmic (Menaquinol), periplasmatic (NO3rPmqpp)
   Menaquinol 8 [cytosol] + Nitrate [periplasm] → H2O [periplasm] + Menaquinone 8 [cytosol] + Nitrite [periplasm]

17. Ammonia-forming cytochrome c nitrite reductase, periplasmic (Ubiquinol), periplasmatic (NO2rPuqpp)
   2 H+ [periplasm] + Nitrite [periplasm] + 3 Ubiquinol-8 [cytosol] → 2 H2O [periplasm] + Ammonium [periplasm] + 3 Ubiquinone-8 [cytosol]

18. Trimethylamine N-oxide reductase (menaquinol 8) (TMAOR1), EC 1.6.6.9
   H+ + Menaquinol 8 + Trimethylamine N-oxide → H2O + Menaquinone 8 + trimethylamine  (cytosol)
   Genes: APPSER9_RS08915 and APPSER9_RS08905 and APPSER9_RS08910
   MetaNetX MNXR26708

19. Trimethylamine N-oxide reductase menaquinol 8 (extracellular) irreversible, periplasmatic (TMAOR1epp)
   H+ [periplasm] + Menaquinol 8 [cytosol] + Trimethylamine N-oxide [periplasm] → H2O [periplasm] + Menaquinone 8 [cytosol] + trimethylamine [periplasm]

20. Trimethylamine N-oxide reductase demethylmenaquinol 8 (extracellular), periplasmatic (TMAOR2epp)
   2-Demethylmenaquinol 8 [cytosol] + H+ [periplasm] + Trimethylamine N-oxide [periplasm] ⇌ 2-Demethylmenaquinone 8 [cytosol] + H2O [periplasm] + trimethylamine [periplasm]

21. Hydrogenase (Demethylmenaquinone-8: 2 protons) (HYD3), EC 1.12.99.6
   2-Demethylmenaquinone 8 + Hydrogen → 2-Demethylmenaquinol 8  (cytosol)
   Genes: APPSER9_RS07165 and APPSER9_RS07180
   MetaNetX MNXR69268

22. Dimethyl sulfoxide reductase (Demethylmenaquinol 8) (DMSOR2), EC 1.8.5.3
   2-Demethylmenaquinol 8 + Dimethyl sulfoxide → 2-Demethylmenaquinone 8 + Dimethyl sulfide + H2O  (cytosol)
   Genes: APPSER9_RS08910 and APPSER9_RS08905 and APPSER9_RS08915
   MetaNetX MNXR26772

23. NADH dehydrogenase (demethylmenaquinone-8 & 0 protons) (NADH9), EC 1.6.5.3
   2-Demethylmenaquinone 8 + H+ + NADH → 2-Demethylmenaquinol 8 + NAD+  (cytosol)
   Genes: DRF63_RS06895 or APPSER9_RS06825
   MetaNetX MNXR26765

24. Dimethyl sulfoxide reductase (2-demethylmenaquinone), periplasmatic (DMSORdmqpp)
   2-Demethylmenaquinol 8 [cytosol] + Dimethyl sulfoxide [periplasm] → 2-Demethylmenaquinone 8 [cytosol] + Dimethyl sulfide [periplasm] + H2O [periplasm]

25. Trimethylamine N-oxide reductase (demethylmenaquinol 8) (TMAOR2), EC 1.6.6.9
   2-Demethylmenaquinol 8 + H+ + Trimethylamine N-oxide → 2-Demethylmenaquinone 8 + H2O + trimethylamine  (cytosol)
   Genes: APPSER9_RS08905 and APPSER9_RS08915 and APPSER9_RS08910
   MetaNetX MNXR26771

26. Cytochrome c nitrite reductase (NTRIR5), EC 1.7.2.2
   6 Ferricytochrome c + 2 H2O + Ammonium ⇌ 6 Ferrocytochrome C + 8 H+ + Nitrite  (cytosol)
   Genes: APPSER9_RS00570
   MetaNetX MNXR93873